UTP and CTP biosynthesis

Organism: Streptococcus pneumoniae TIGR4
Source: SPNE170187Cyc 17.0 (computationally predicted pathway/genome database)

Identifier: PWY-7176
Pathway class: Pyrimidine Ribonucleotides De Novo Biosynthesis
Part of: superpathway of pyrimidine ribonucleotides de novo biosynthesis
Linked pathways: uridine-5'-monophosphate -> UMP biosynthesis
Evidence: computational

Steps:
1. ATP + uridine-5'-monophosphate => ADP + uridine-5'-diphosphate (EC 2.7.4.22, 2.7.4.14; RXN-12002)
   enzyme: uridylate kinase, encoded by pyrH (SP_0944); located in cytoplasm
   enzyme: cytidylate kinase, encoded by cmk (SP_1603); located in cytoplasm
2. uridine-5'-diphosphate + ATP => UTP + ADP (EC 2.7.4.6; UDPKIN-RXN)
   no enzyme is linked to this step in the database
3. ATP + UTP + L-glutamine + H2O => 2 H+ + ADP + phosphate + CTP + L-glutamate (EC 6.3.4.2; CTPSYN-RXN)
   enzyme: CTP synthetase, encoded by pyrG (SP_0494); located in cytoplasm

Genes (4): pyrH, cmk, pyrG, ndk
